# Cell wall organisation > pectin

Organism: Lactuca sativa
Source: MapMan bin assignment (PLAZA 5.0)

Cell wall organisation > pectin > homogalacturonan (68):
- Lsat_1_v5_gn_2_136060
- Lsat_1_v5_gn_5_130160
- Lsat_1_v5_gn_2_128741
- Lsat_1_v5_gn_3_23221
- Lsat_1_v5_gn_5_138960
- Lsat_1_v5_gn_4_92381
- Lsat_1_v5_gn_1_52421
- Lsat_1_v5_gn_2_64961
- Lsat_1_v5_gn_3_90041
- Lsat_1_v5_gn_4_92360
- Lsat_1_v5_gn_5_119180
- Lsat_1_v5_gn_4_92001
- Lsat_1_v5_gn_6_111381
- Lsat_1_v5_gn_3_23241
- Lsat_1_v5_gn_4_37041
- Lsat_1_v5_gn_9_40241
- Lsat_1_v5_gn_9_5581
- Lsat_1_v5_gn_1_39321
- Lsat_1_v5_gn_9_113581
- Lsat_1_v5_gn_8_144820
- Lsat_1_v5_gn_9_52461
- Lsat_1_v5_gn_6_111320
- Lsat_1_v5_gn_1_39261
- Lsat_1_v5_gn_9_52381
- Lsat_1_v5_gn_8_5100
- Lsat_1_v5_gn_5_137800
- Lsat_1_v5_gn_0_46160
- Lsat_1_v5_gn_1_41401
- Lsat_1_v5_gn_2_128920
- Lsat_1_v5_gn_1_51900
- Lsat_1_v5_gn_3_21660
- Lsat_1_v5_gn_4_37380
- Lsat_1_v5_gn_2_128781
- Lsat_1_v5_gn_8_164460
- Lsat_1_v5_gn_3_23261
- Lsat_1_v5_gn_5_190321
- Lsat_1_v5_gn_4_92341
- Lsat_1_v5_gn_6_17860
- Lsat_1_v5_gn_7_74120
- Lsat_1_v5_gn_3_99700
- Lsat_1_v5_gn_6_60480
- Lsat_1_v5_gn_5_137700
- Lsat_1_v5_gn_4_91821
- Lsat_1_v5_gn_5_67861
- Lsat_1_v5_gn_8_45100
- Lsat_1_v5_gn_7_92461
- Lsat_1_v5_gn_1_39241
- Lsat_1_v5_gn_9_2560
- Lsat_1_v5_gn_5_138221
- Lsat_1_v5_gn_3_135300
- Lsat_1_v5_gn_4_169720
- Lsat_1_v5_gn_3_127861
- Lsat_1_v5_gn_2_128761
- Lsat_1_v5_gn_5_138261
- Lsat_1_v5_gn_6_16320
- Lsat_1_v5_gn_3_127881
- Lsat_1_v5_gn_8_8901
- Lsat_1_v5_gn_3_52780
- Lsat_1_v5_gn_7_5621
- Lsat_1_v5_gn_4_158361
- Lsat_1_v5_gn_1_52601
- Lsat_1_v5_gn_4_3841
- Lsat_1_v5_gn_5_137740
- Lsat_1_v5_gn_7_84280
- Lsat_1_v5_gn_8_11581
- Lsat_1_v5_gn_7_72920
- Lsat_1_v5_gn_7_8540
- Lsat_1_v5_gn_1_39301

Cell wall organisation > pectin > rhamnogalacturonan I (50):
- Lsat_1_v5_gn_0_11160
- Lsat_1_v5_gn_1_126181
- Lsat_1_v5_gn_1_15060
- Lsat_1_v5_gn_1_16200
- Lsat_1_v5_gn_1_16221
- Lsat_1_v5_gn_1_4321
- Lsat_1_v5_gn_2_78140
- Lsat_1_v5_gn_3_104341
- Lsat_1_v5_gn_3_106840
- Lsat_1_v5_gn_3_96960
- Lsat_1_v5_gn_4_112420
- Lsat_1_v5_gn_4_114660
- Lsat_1_v5_gn_4_115220
- Lsat_1_v5_gn_4_115301
- Lsat_1_v5_gn_4_115321
- Lsat_1_v5_gn_4_115361
- Lsat_1_v5_gn_4_115481
- Lsat_1_v5_gn_4_136340
- Lsat_1_v5_gn_4_151720
- Lsat_1_v5_gn_4_158221
- Lsat_1_v5_gn_4_53221
- Lsat_1_v5_gn_4_95281
- Lsat_1_v5_gn_5_106761
- Lsat_1_v5_gn_5_135361
- Lsat_1_v5_gn_5_139760
- Lsat_1_v5_gn_5_24640
- Lsat_1_v5_gn_5_26180
- Lsat_1_v5_gn_5_26201
- Lsat_1_v5_gn_5_26221
- Lsat_1_v5_gn_5_74381
- Lsat_1_v5_gn_6_19060
- Lsat_1_v5_gn_6_46900
- Lsat_1_v5_gn_6_60680
- Lsat_1_v5_gn_6_78780
- Lsat_1_v5_gn_7_105241
- Lsat_1_v5_gn_7_21361
- Lsat_1_v5_gn_7_91720
- Lsat_1_v5_gn_8_107021
- Lsat_1_v5_gn_8_109421
- Lsat_1_v5_gn_8_118060
- Lsat_1_v5_gn_8_148361
- Lsat_1_v5_gn_8_48820
- Lsat_1_v5_gn_8_75520
- Lsat_1_v5_gn_9_117881
- Lsat_1_v5_gn_9_118000
- Lsat_1_v5_gn_9_2920
- Lsat_1_v5_gn_9_32321
- Lsat_1_v5_gn_9_33301
- Lsat_1_v5_gn_9_3961
- Lsat_1_v5_gn_9_43681

Cell wall organisation > pectin > rhamnogalacturonan II (6):
- Lsat_1_v5_gn_2_88340
- Lsat_1_v5_gn_3_39581
- Lsat_1_v5_gn_3_92901
- Lsat_1_v5_gn_7_105160
- Lsat_1_v5_gn_7_21261
- Lsat_1_v5_gn_7_2560

Cell wall organisation > pectin > xylogalacturonan (9):
Lsat_1_v5_gn_1_51001, Lsat_1_v5_gn_2_24400, Lsat_1_v5_gn_5_93760, Lsat_1_v5_gn_5_93780, Lsat_1_v5_gn_6_113441, Lsat_1_v5_gn_6_20700, Lsat_1_v5_gn_8_105381, Lsat_1_v5_gn_8_105401, Lsat_1_v5_gn_9_103100

Cell wall organisation > pectin > modification and degradation (39):
- Lsat_1_v5_gn_2_50420
- Lsat_1_v5_gn_3_23480
- Lsat_1_v5_gn_9_85720
- Lsat_1_v5_gn_3_23540
- Lsat_1_v5_gn_8_156180
- Lsat_1_v5_gn_6_62560
- Lsat_1_v5_gn_0_4881
- Lsat_1_v5_gn_5_17121
- Lsat_1_v5_gn_4_110981
- Lsat_1_v5_gn_2_94200
- Lsat_1_v5_gn_4_161020
- Lsat_1_v5_gn_2_132621
- Lsat_1_v5_gn_8_18660
- Lsat_1_v5_gn_2_60941
- Lsat_1_v5_gn_8_54180
- Lsat_1_v5_gn_9_71760
- Lsat_1_v5_gn_2_111980
- Lsat_1_v5_gn_4_183001
- Lsat_1_v5_gn_8_154380
- Lsat_1_v5_gn_1_129360
- Lsat_1_v5_gn_3_102020
- Lsat_1_v5_gn_6_74461
- Lsat_1_v5_gn_5_57281
- Lsat_1_v5_gn_3_51401
- Lsat_1_v5_gn_2_93361
- Lsat_1_v5_gn_6_28301
- Lsat_1_v5_gn_8_117920
- Lsat_1_v5_gn_5_12880
- Lsat_1_v5_gn_2_60921
- Lsat_1_v5_gn_8_90220
- Lsat_1_v5_gn_6_74421
- Lsat_1_v5_gn_4_110821
- Lsat_1_v5_gn_2_88600
- Lsat_1_v5_gn_9_12800
- Lsat_1_v5_gn_7_68540
- Lsat_1_v5_gn_8_79521
- Lsat_1_v5_gn_4_4860
- Lsat_1_v5_gn_7_61661
- Lsat_1_v5_gn_2_43400

Identifier: 21.3
Parent bin: Cell wall organisation
Child terms with annotated genes: Cell wall organisation > pectin > homogalacturonan (68); Cell wall organisation > pectin > rhamnogalacturonan I (50); Cell wall organisation > pectin > rhamnogalacturonan II (6); Cell wall organisation > pectin > xylogalacturonan (9); Cell wall organisation > pectin > modification and degradation (39)
